Organism: Salvia bowleyana
Source: MapMan bin assignment (PLAZA 5.0)

Component GatA (1):
SalBow7G4591

Component GatB (1):
SalBow2G2567

Component GatC (1):
SalBow1G7152

MapMan bin: Protein biosynthesis > aminoacyl-tRNA synthetase activities > glutamyl-tRNA-dependent amidotransferase complex
Identifier: 17.2.8
Parent bin: Protein biosynthesis > aminoacyl-tRNA synthetase activities
Child terms with annotated genes: Protein biosynthesis > aminoacyl-tRNA synthetase activities > glutamyl-tRNA-dependent amidotransferase complex > component GatA (1); Protein biosynthesis > aminoacyl-tRNA synthetase activities > glutamyl-tRNA-dependent amidotransferase complex > component GatB (1); Protein biosynthesis > aminoacyl-tRNA synthetase activities > glutamyl-tRNA-dependent amidotransferase complex > component GatC (1)
